Menaquinone biosynthesis in Sutcliffiella cohnii DSM 6307

Genome GCF_002250055.1 (Bacilli); 8 of 12 orthologous groups present.

- MenF, Isochorismate synthase (COG1169; EC 5.4.4.2): BC6307_RS17650 (WP_066415599.1, 466 aa)
  chorismate = isochorismate
- MenD, 2-succinyl-5-enolpyruvyl-6-hydroxy-3-cyclohexene-1-carboxylate synthase (COG1165; EC 2.2.1.9): BC6307_RS17645 (WP_066415597.1, 585 aa)
  isochorismate + 2-oxoglutarate + H(+) = 5-enolpyruvoyl-6-hydroxy-2-succinyl-cyclohex-3-ene-1-carboxylate + CO2
- MenH, 2-succinyl-6-hydroxy-2,4-cyclohexadiene-1-carboxylate synthase (COG0596; EC 4.2.99.20): BC6307_RS02295 (WP_066414949.1, 278 aa), BC6307_RS04185 (WP_066420227.1, 302 aa), BC6307_RS05215 (WP_066412157.1, 248 aa), BC6307_RS05830 (WP_066410826.1, 287 aa), BC6307_RS06455 (WP_066417066.1, 275 aa), BC6307_RS07885 (WP_066411554.1, 283 aa), BC6307_RS08055 (WP_066411464.1, 302 aa), BC6307_RS08470 (WP_235858045.1, 277 aa), BC6307_RS08605 (WP_268874253.1, 293 aa), BC6307_RS09395 (WP_066412648.1, 259 aa), BC6307_RS09600 (WP_066415832.1, 265 aa), BC6307_RS11920 (WP_066411056.1, 179 aa), BC6307_RS15045 (WP_066416502.1, 253 aa), BC6307_RS17640 (WP_066415595.1, 270 aa), BC6307_RS18445 (WP_066422051.1, 277 aa)
  5-enolpyruvoyl-6-hydroxy-2-succinyl-cyclohex-3-ene-1-carboxylate = (1R,6R)-6-hydroxy-2-succinyl-cyclohexa-2,4-diene-1-carboxylate + pyruvate
- MenE/FadK, O-succinylbenzoic acid-CoA ligase (COG0318; EC 6.2.1.26): BC6307_RS01825 (WP_066417024.1, 502 aa), BC6307_RS04070 (WP_066420550.1, 517 aa), BC6307_RS04200 (WP_066420221.1, 499 aa), BC6307_RS06145 (WP_066410720.1, 498 aa), BC6307_RS16625 (WP_066415427.1, 561 aa), BC6307_RS17630 (WP_066415592.1, 489 aa), BC6307_RS24025 (WP_066419779.1, 546 aa)
  2-succinylbenzoate + ATP + CoA = 2-succinylbenzoyl-CoA + AMP + diphosphate
- MenB, 1,4-dihydroxy-2-naphthoyl-CoA synthase (COG0447; EC 4.1.3.36): BC6307_RS17635 (WP_066415593.1, 272 aa)
  2-succinylbenzoyl-CoA + H(+) = 1,4-dihydroxy-2-naphthoyl-CoA + H2O
- FadM, 1,4-dihydroxy-2-naphthoyl-CoA hydrolase (COG0824; EC 3.1.2.28): BC6307_RS12070 (WP_066411101.1, 138 aa), BC6307_RS16565 (WP_066420251.1, 155 aa)
  1,4-dihydroxy-2-naphthoyl-CoA + H2O = 1,4-dihydroxy-2-naphthoate + CoA + H(+)
- MenA, 1,4-dihydroxy-2-naphthoate polyprenyltransferase (COG1575; EC 2.5.1.74): BC6307_RS17655 (WP_066415602.1, 312 aa)
  an all-trans-polyprenyl diphosphate + 1,4-dihydroxy-2-naphthoate + H(+) = a 2-demethylmenaquinol + CO2 + diphosphate
- MtnN, Futalosine hydrolase (COG0775; EC 3.2.2.26): BC6307_RS15935 (WP_066414838.1, 232 aa)
  futalosine + H2O = dehypoxanthine futalosine + hypoxanthine
Not found in this genome: MenC (COG1441), MqnA (COG1427), Add (COG1816), MqnD (COG2107)
